Porphyrin metabolism - Streptomyces pluripotens
KEGG pathway splu00860
Organism: Streptomyces pluripotens (Prokaryotes > Bacteria > Actinomycetota > Streptomyces)
The steps and any description are KEGG's general ones. This genome's genes are matched to them by orthology.
Class: Metabolism > Metabolism of cofactors and vitamins

## Cobalamin biosynthesis, cobyrinate a,c-diamide => cobalamin (module M00122, complete in this genome)
1) Cob(II)yrinate a,c diamide => Adenosyl cobyrinate a,c diamide. 2 ATP + 2 Cob(II)yrinate a,c diamide + [Reduced NADPH---hemoprotein reductase] <=> 2 Triphosphate + 2 Adenosyl cobyrinate a,c diamide + [Oxidized NADPH---hemoprotein reductase] (R12184, EC 2.5.1.17). Catalysed by cob(I)alamin adenosyltransferase: LK06_023265; cob(I)alamin adenosyltransferase: LK06_006235.
2) Adenosyl cobyrinate a,c diamide => Adenosyl cobyrinate hexaamide. Adenosyl cobyrinate a,c diamide + 4 L-Glutamine + 4 ATP + 4 H2O <=> Adenosyl cobyrinate hexaamide + 4 L-Glutamate + 4 Orthophosphate + 4 ADP (R05225, EC 6.3.5.10). Catalysed by adenosylcobyric acid synthase: LK06_006220.
3) Adenosyl cobyrinate hexaamide => Adenosyl cobinamide. ATP + Adenosyl cobyrinate hexaamide + (R)-1-Aminopropan-2-ol <=> ADP + Orthophosphate + Adenosyl cobinamide (R07302, EC 6.3.1.10). Catalysed by adenosylcobinamide-phosphate synthase: LK06_006215.
4) Adenosyl cobinamide => Adenosyl cobinamide phosphate. Adenosyl cobinamide + ATP <=> Adenosyl cobinamide phosphate + ADP (R05221, EC 2.7.1.156). Catalysed by adenosylcobinamide kinase / adenosylcobinamide-phosphate guanylyltransferase: LK06_007725. Alternatively: Adenosyl cobinamide + GTP <=> Adenosyl cobinamide phosphate + GDP (R06558, EC 2.7.1.156). Catalysed by adenosylcobinamide kinase / adenosylcobinamide-phosphate guanylyltransferase: LK06_007725.
- Alternative to steps 3-4: Adenosyl cobyrinate hexaamide => Adenosyl cobinamide phosphate. Adenosyl cobyrinate hexaamide + D-1-Aminopropan-2-ol O-phosphate + ATP <=> Adenosyl cobinamide phosphate + ADP + Orthophosphate (R06529, EC 6.3.1.10). Catalysed by adenosylcobinamide-phosphate synthase: LK06_006215.
5) Adenosyl cobinamide phosphate => Adenosine-GDP-cobinamide. Adenosyl cobinamide phosphate + GTP <=> Adenosine-GDP-cobinamide + Diphosphate (R05222, EC 2.7.7.62). Catalysed by adenosylcobinamide kinase / adenosylcobinamide-phosphate guanylyltransferase: LK06_007725.
6) New starting compound: Dimethylbenzimidazole => N1-(5-Phospho-alpha-D-ribosyl)-5,6-dimethylbenzimidazole. Nicotinate D-ribonucleotide + Dimethylbenzimidazole <=> Nicotinate + N1-(5-Phospho-alpha-D-ribosyl)-5,6-dimethylbenzimidazole + H+ (R04148, EC 2.4.2.21). Catalysed by nicotinate-nucleotide--dimethylbenzimidazole phosphoribosyltransferase: LK06_007735, LK06_004570.
7) N1-(5-Phospho-alpha-D-ribosyl)-5,6-dimethylbenzimidazole => alpha-Ribazole. N1-(5-Phospho-alpha-D-ribosyl)-5,6-dimethylbenzimidazole + H2O <=> alpha-Ribazole + Orthophosphate (R04594, EC 3.1.3.73). Catalysed by ribonuclease H / adenosylcobalamin/alpha-ribazole phosphatase: LK06_008410.
8) Adenosine-GDP-cobinamide + alpha-Ribazole => Cobamide coenzyme. Cobamide coenzyme + GMP <=> Adenosine-GDP-cobinamide + alpha-Ribazole (R05223, EC 2.7.8.26). Catalysed by adenosylcobinamide-GDP ribazoletransferase: LK06_007755.

## Heme biosynthesis, bacteria, glutamyl-tRNA => coproporphyrin III => heme (module M00926, complete in this genome)
1) L-Glutamyl-tRNA(Glu) => (S)-4-Amino-5-oxopentanoate. L-Glutamyl-tRNA(Glu) + NADPH + H+ <=> (S)-4-Amino-5-oxopentanoate + tRNA(Glu) + NADP+ (R04109, EC 1.2.1.70). Catalysed by glutamyl-tRNA reductase: LK06_013385.
2) (S)-4-Amino-5-oxopentanoate => 5-Aminolevulinate. 5-Aminolevulinate <=> (S)-4-Amino-5-oxopentanoate (R02272, EC 5.4.3.8). Catalysed by glutamate-1-semialdehyde 2,1-aminomutase: LK06_025755, LK06_013095.
3) 5-Aminolevulinate => Porphobilinogen. 2 5-Aminolevulinate <=> Porphobilinogen + 2 H2O (R00036, EC 4.2.1.24). Catalysed by porphobilinogen synthase: LK06_013355.
4) Porphobilinogen => Hydroxymethylbilane. 4 Porphobilinogen + H2O <=> Hydroxymethylbilane + 4 Ammonia (R00084, EC 2.5.1.61). Catalysed by hydroxymethylbilane synthase: LK06_013380, LK06_030865.
5) Hydroxymethylbilane => Uroporphyrinogen III. Hydroxymethylbilane <=> Uroporphyrinogen III + H2O (R03165, EC 4.2.1.75). Catalysed by uroporphyrinogen-III synthase: LK06_011500; uroporphyrinogen III methyltransferase / synthase: LK06_013375.
6) Uroporphyrinogen III => Coproporphyrinogen III. Uroporphyrinogen III <=> Coproporphyrinogen III + 4 CO2 (R03197, EC 4.1.1.37). Catalysed by uroporphyrinogen decarboxylase: LK06_026495.
7) Coproporphyrinogen III => Coproporphyrin III. Coproporphyrinogen III + 3 Oxygen <=> Coproporphyrin III + 3 Hydrogen peroxide (R04178, EC 1.3.3.15). Catalysed by protoporphyrinogen/coproporphyrinogen III oxidase: LK06_026520.
8) Coproporphyrin III => Fe-coproporphyrin III. Fe-coproporphyrin III + 2 H+ <=> Coproporphyrin III + Fe2+ (R11329, EC 4.99.1.9). Catalysed by protoporphyrin/coproporphyrin ferrochelatase: LK06_025365.
9) Fe-coproporphyrin III => Heme. Fe-coproporphyrin III + 2 Hydrogen peroxide <=> Heme + 2 CO2 + 4 H2O (R11522, EC 1.3.98.5). Catalysed by hydrogen peroxide-dependent heme synthase: LK06_026525.

## Siroheme biosynthesis, glutamyl-tRNA => siroheme (module M00846, complete in this genome)
1) L-Glutamyl-tRNA(Glu) => (S)-4-Amino-5-oxopentanoate. Reaction R04109 (LK06_013385), as in step 1 of module M00926.
2) (S)-4-Amino-5-oxopentanoate => 5-Aminolevulinate. Reaction R02272 (LK06_025755, LK06_013095), as in step 2 of module M00926.
3) 5-Aminolevulinate => Porphobilinogen. Reaction R00036 (LK06_013355), as in step 3 of module M00926.
4) Porphobilinogen => Hydroxymethylbilane. Reaction R00084 (LK06_013380, LK06_030865), as in step 4 of module M00926.
5) Hydroxymethylbilane => Uroporphyrinogen III. Reaction R03165 (LK06_011500, LK06_013375), as in step 5 of module M00926.
6) Uroporphyrinogen III => Precorrin 2. 2 S-Adenosyl-L-methionine + Uroporphyrinogen III <=> 2 S-Adenosyl-L-homocysteine + Precorrin 2 (R03194, EC 2.1.1.107). Catalysed by uroporphyrin-III C-methyltransferase / precorrin-2 dehydrogenase / sirohydrochlorin ferrochelatase: LK06_004565; uroporphyrinogen III methyltransferase / synthase: LK06_013375.
7) Precorrin 2 => Sirohydrochlorin. Precorrin 2 + NAD+ <=> Sirohydrochlorin + NADH + H+ (R03947, EC 1.3.1.76). Catalysed by uroporphyrin-III C-methyltransferase / precorrin-2 dehydrogenase / sirohydrochlorin ferrochelatase: LK06_004565.
8) Sirohydrochlorin => Siroheme. Siroheme + 2 H+ <=> Fe2+ + Sirohydrochlorin (R02864, EC 4.99.1.4). Catalysed by uroporphyrin-III C-methyltransferase / precorrin-2 dehydrogenase / sirohydrochlorin ferrochelatase: LK06_004565.

## Cobalamin biosynthesis, anaerobic, uroporphyrinogen III => sirohydrochlorin => cobyrinate a,c-diamide (module M00924, partly present)
1) Uroporphyrinogen III => Precorrin 2. Reaction R03194 (LK06_004565, LK06_013375), as in step 6 of module M00846.
2) Precorrin 2 => Sirohydrochlorin. Reaction R03947 (LK06_004565), as in step 7 of module M00846.
3) Sirohydrochlorin => Cobalt-sirohydrochlorin. Sirohydrochlorin + Cobalt ion <=> Cobalt-sirohydrochlorin + 2 H+ (R05807, EC 4.99.1.3). Catalysed by sirohydrochlorin cobaltochelatase: LK06_006275.
4) Cobalt-sirohydrochlorin => Cobalt-factor III. Cobalt-sirohydrochlorin + S-Adenosyl-L-methionine <=> Cobalt-factor III + S-Adenosyl-L-homocysteine (R05808, EC 2.1.1.151). Catalysed by precorrin-2/cobalt-factor-2 C20-methyltransferase: LK06_006245.
5) Cobalt-factor III => Cobalt-precorrin 4. S-Adenosyl-L-methionine + Cobalt-factor III + Reduced acceptor <=> S-Adenosyl-L-homocysteine + Cobalt-precorrin 4 + Acceptor (R11580, EC 2.1.1.272). Catalysed by cobalt-precorrin 5A hydrolase / cobalt-factor III methyltransferase / precorrin-3B C17-methyltransferase: LK06_006265.
6) Cobalt-precorrin 4 => Cobalt-precorrin 5A. Cobalt-precorrin 4 + S-Adenosyl-L-methionine <=> Cobalt-precorrin 5A + S-Adenosyl-L-homocysteine (R05810, EC 2.1.1.271). Catalysed by precorrin-4/cobalt-precorrin-4 C11-methyltransferase: LK06_006255.
7) Cobalt-precorrin 5A => Cobalt-precorrin 5B. Cobalt-precorrin 5A + H2O <=> Cobalt-precorrin 5B + Acetaldehyde (R07772, EC 3.7.1.12). Catalysed by cobalt-precorrin 5A hydrolase / cobalt-factor III methyltransferase / precorrin-3B C17-methyltransferase: LK06_006265.
8) Cobalt-precorrin 5B => Cobalt-precorrin 6. Reaction R07773. No gene is listed for this step.
9) Cobalt-precorrin 6 => Cobalt-dihydro-precorrin 6. Cobalt-precorrin 6 + NADH + H+ <=> Cobalt-dihydro-precorrin 6 + NAD+ (R05812, EC 1.3.1.106). Catalysed by precorrin-6A/cobalt-precorrin-6A reductase: LK06_028815.
10) Cobalt-dihydro-precorrin 6 => Cobalt-precorrin 7. Cobalt-dihydro-precorrin 6 + S-Adenosyl-L-methionine <=> Cobalt-precorrin 7 + S-Adenosyl-L-homocysteine + CO2 (R07774, EC 2.1.1.196). Catalysed by precorrin-6B C5,15-methyltransferase / cobalt-precorrin-6B C5,C15-methyltransferase: LK06_006260, LK06_004575.
11) Cobalt-precorrin 7 => Cobalt-precorrin 8. Cobalt-precorrin 7 + S-Adenosyl-L-methionine <=> Cobalt-precorrin 8 + S-Adenosyl-L-homocysteine (R07775, EC 2.1.1.289). Catalysed by precorrin-6B C5,15-methyltransferase / cobalt-precorrin-6B C5,C15-methyltransferase: LK06_006260, LK06_004575.
12) Cobalt-precorrin 8 <=> Cobyrinate (R05814, EC 5.4.99.60). Catalysed by precorrin-8X/cobalt-precorrin-8 methylmutase: LK06_006270.
13) Cobyrinate => Cob(II)yrinate a,c diamide. Cobyrinate + 2 L-Glutamine + 2 ATP + 2 H2O <=> Cob(II)yrinate a,c diamide + 2 L-Glutamate + 2 ADP + 2 Orthophosphate (R05815, EC 6.3.5.11). Catalysed by cobyrinic acid a,c-diamide synthase: LK06_006240.

## Heme biosynthesis, plants and bacteria, glutamate => heme (module M00121, partly present)
1) L-Glutamate => L-Glutamyl-tRNA(Glu). tRNA(Glu) + L-Glutamate + ATP <=> L-Glutamyl-tRNA(Glu) + Diphosphate + AMP (R05578, EC 6.1.1.17). Catalysed by glutamyl-tRNA synthetase: LK06_024045.
2) L-Glutamyl-tRNA(Glu) => (S)-4-Amino-5-oxopentanoate. Reaction R04109 (LK06_013385), as in step 1 of module M00926.
3) (S)-4-Amino-5-oxopentanoate => 5-Aminolevulinate. Reaction R02272 (LK06_025755, LK06_013095), as in step 2 of module M00926.
4) 5-Aminolevulinate => Porphobilinogen. Reaction R00036 (LK06_013355), as in step 3 of module M00926.
5) Porphobilinogen => Hydroxymethylbilane. Reaction R00084 (LK06_013380, LK06_030865), as in step 4 of module M00926.
6) Hydroxymethylbilane => Uroporphyrinogen III. Reaction R03165 (LK06_011500, LK06_013375), as in step 5 of module M00926.
7) Uroporphyrinogen III => Coproporphyrinogen III. Reaction R03197 (LK06_026495), as in step 6 of module M00926.
8) Coproporphyrinogen III => Protoporphyrinogen IX. Reaction R03220 or R06895. No gene is listed for this step.
9) Protoporphyrinogen IX => Protoporphyrin. Protoporphyrinogen IX + 3 Oxygen <=> Protoporphyrin + 3 Hydrogen peroxide (R03222, EC 1.3.3.4). Catalysed by protoporphyrinogen/coproporphyrinogen III oxidase: LK06_026520. Alternatively: Protoporphyrinogen IX + 3 Quinone <=> Protoporphyrin + 3 Hydroquinone (R09489, EC 1.3.5.3). Catalysed by menaquinone-dependent protoporphyrinogen oxidase: LK06_000170.
10) Protoporphyrin => Heme. Protoporphyrin + Fe2+ <=> Heme + 2 H+ (R00310, EC 4.98.1.1). Catalysed by protoporphyrin/coproporphyrin ferrochelatase: LK06_025365.

## Cobalamin biosynthesis, aerobic, uroporphyrinogen III => precorrin 2 => cobyrinate a,c-diamide (module M00925, partly present)
1) Uroporphyrinogen III => Precorrin 2. Reaction R03194 (LK06_004565, LK06_013375), as in step 6 of module M00846.
2) Precorrin 2 => Precorrin 3A. S-Adenosyl-L-methionine + Precorrin 2 <=> S-Adenosyl-L-homocysteine + Precorrin 3A + H+ (R03948, EC 2.1.1.130). Catalysed by precorrin-2/cobalt-factor-2 C20-methyltransferase: LK06_006245.
3) Precorrin 3A => Precorrin 3B. Reaction R05217. No gene is listed for this step.
4) Precorrin 3B => Precorrin 4. S-Adenosyl-L-methionine + Precorrin 3B <=> S-Adenosyl-L-homocysteine + Precorrin 4 (R05180, EC 2.1.1.131). Catalysed by cobalt-precorrin 5A hydrolase / cobalt-factor III methyltransferase / precorrin-3B C17-methyltransferase: LK06_006265.
5) Precorrin 4 => Precorrin 5. S-Adenosyl-L-methionine + Precorrin 4 <=> S-Adenosyl-L-homocysteine + Precorrin 5 (R05181, EC 2.1.1.133). Catalysed by precorrin-4/cobalt-precorrin-4 C11-methyltransferase: LK06_006255.
6) Precorrin 5 => Precorrin 6X. Precorrin 6X + Acetate + S-Adenosyl-L-homocysteine <=> Precorrin 5 + S-Adenosyl-L-methionine + H2O (R05219, EC 2.1.1.152). Catalysed by precorrin-6A synthase: LK06_028820.
7) Precorrin 6X => Precorrin 6Y. Precorrin 6Y + NADP+ <=> Precorrin 6X + NADPH + H+ (R05150, EC 1.3.1.54). Catalysed by precorrin-6A/cobalt-precorrin-6A reductase: LK06_028815.
8) Precorrin 6Y => Precorrin 8X. 2 S-Adenosyl-L-methionine + Precorrin 6Y <=> 2 S-Adenosyl-L-homocysteine + Precorrin 8X + CO2 (R05149, EC 2.1.1.132). Catalysed by precorrin-6B C5,15-methyltransferase / cobalt-precorrin-6B C5,C15-methyltransferase: LK06_006260, LK06_004575.
9) Precorrin 8X <=> Hydrogenobyrinate (R05177, EC 5.4.99.61). Catalysed by precorrin-8X/cobalt-precorrin-8 methylmutase: LK06_006270.
10) Hydrogenobyrinate => Hydrogenobyrinate a,c diamide. Hydrogenobyrinate + 2 L-Glutamine + 2 ATP + 2 H2O <=> Hydrogenobyrinate a,c diamide + 2 Orthophosphate + 2 L-Glutamate + 2 ADP (R05224, EC 6.3.5.9). Catalysed by cobyrinic acid a,c-diamide synthase: LK06_006240.
11) Hydrogenobyrinate a,c diamide => Cob(II)yrinate a,c diamide. Hydrogenobyrinate a,c diamide + Cobalt ion + ATP + H2O <=> Cob(II)yrinate a,c diamide + Orthophosphate + ADP + H+ (R05227, EC 6.6.1.2). Catalysed by cobaltochelatase CobN: LK06_006225.

## Further reactions
- Glycine => 5-Aminolevulinate. Succinyl-CoA + Glycine <=> 5-Aminolevulinate + CoA + CO2 (R00830, EC 2.3.1.37). Catalysed by 5-aminolevulinate synthase: LK06_025585.
- Cob(I)yrinate a,c diamide => Adenosyl cobyrinate a,c diamide. Cob(I)yrinate a,c diamide + ATP <=> Adenosyl cobyrinate a,c diamide + Triphosphate (R05220, EC 2.5.1.17). Catalysed by cob(I)alamin adenosyltransferase: LK06_023265; cob(I)alamin adenosyltransferase: LK06_006235.
- Uroporphyrinogen I => Coproporphyrinogen I. Uroporphyrinogen I <=> Coproporphyrinogen I + 4 CO2 (R04972, EC 4.1.1.37). Catalysed by uroporphyrinogen decarboxylase: LK06_026495.
- Protoporphyrin => Magnesium protoporphyrin. ATP + Protoporphyrin + Magnesium cation + H2O <=> ADP + Orthophosphate + Magnesium protoporphyrin + 2 H+ (R03877, EC 6.6.1.1). Catalysed by magnesium chelatase subunit D: LK06_006230.
- Fe2+ => Fe3+. Oxygen + 4 Fe2+ + 4 H+ <=> 4 Fe3+ + 2 H2O (R00078, EC 1.16.3.1). Catalysed by bacterioferritin: LK06_007445.
- Heme => Heme O. Heme + H2O + trans,trans-Farnesyl diphosphate <=> Heme O + Diphosphate (R07411, EC 2.5.1.141). Catalysed by heme o synthase: LK06_006510.
- Heme O => Heme A. Heme O + H2O + 2 Acceptor <=> Heme A + 2 Reduced acceptor (R07412, EC 1.17.99.9). Catalysed by heme a synthase: LK06_006490.
- Heme => Biliverdin + Fe2+. Heme + 6 Reduced ferredoxin + 3 Oxygen + 6 H+ <=> Biliverdin + Fe2+ + CO + 6 Oxidized ferredoxin + 3 H2O (R11579, EC 1.14.15.20). Catalysed by heme oxygenase (biliverdin-producing, ferredoxin): LK06_008270.
- Cob(I)alamin => Cobamide coenzyme. ATP + Cob(I)alamin <=> Triphosphate + Cobamide coenzyme (R01492, EC 2.5.1.17). Catalysed by cob(I)alamin adenosyltransferase: LK06_023265; cob(I)alamin adenosyltransferase: LK06_006235.
- Cobinamide => Adenosyl cobinamide. ATP + Cobinamide <=> Triphosphate + Adenosyl cobinamide (R07268, EC 2.5.1.17). Catalysed by cob(I)alamin adenosyltransferase: LK06_023265; cob(I)alamin adenosyltransferase: LK06_006235.

## Modules complete in this genome
- Cobalamin biosynthesis, cobyrinate a,c-diamide => cobalamin (M00122)
- Siroheme biosynthesis, glutamyl-tRNA => siroheme (M00846)
- Heme biosynthesis, bacteria, glutamyl-tRNA => coproporphyrin III => heme (M00926)
